Quorum sensing - Salinicoccus halodurans
KEGG pathway shv02024
Organism: Salinicoccus halodurans (Prokaryotes > Bacteria > Bacilli > Salinicoccus)
The steps and any description are KEGG's general ones. This genome's genes are matched to them by orthology.
Class: Cellular Processes > Cellular community - prokaryotes

[Interactions and regulation (reference wiring, genes placed by orthology)]
- AAT16_11515 [luxS] is linked to R-THMF (relation type not given).

[Genes]
- AAT16_11515: S-ribosylhomocysteinase [K07173; EC 4.4.1.21]
- AAT16_06050: RNA-binding protein [K03666]
- AAT16_09575: anthranilate synthase component I [K01657; EC 4.1.3.27]
- AAT16_08945: long-chain fatty acid--CoA ligase [K01897; EC 6.2.1.3]
- AAT16_02530: hypothetical protein [K11752; EC 3.5.4.26, 1.1.1.193]
- AAT16_11175: membrane protein [K09936]
- AAT16_01605: ABC transporter substrate-binding protein [K15580]
- AAT16_12655: hypothetical protein [K15580]
- AAT16_01600: peptide ABC transporter permease [K15581]
- AAT16_12650: peptide ABC transporter permease [K15581]
- AAT16_01595: diguanylate cyclase [K15582]
- AAT16_12645: peptide ABC transporter permease [K15582]
- AAT16_01590: peptide ABC transporter ATP-binding protein [K15583]
- AAT16_01585: peptide ABC transporter ATP-binding protein [K10823]
- AAT16_03405: ABC transporter substrate-binding protein [K02035]
- AAT16_10485: ABC transporter substrate-binding protein [K02035]
- AAT16_11225: nickel ABC transporter substrate-binding protein [K02035]
- AAT16_03395: peptide ABC transporter permease [K02033]
- AAT16_11220: ABC transporter permease [K02033]
- AAT16_03400: peptide ABC transporter permease [K02034]
- AAT16_11215: peptide ABC transporter permease [K02034]
- AAT16_03385: peptide ABC transporter ATPase [K02031]
- AAT16_03390: peptide ABC transporter substrate-binding protein [K02032]
- AAT16_11600: membrane protein [K03217]
- AAT16_09450: hypothetical protein [K02250]
- AAT16_06390: preprotein translocase subunit SecD [K12257]
- AAT16_13370: preprotein translocase subunit SecE [K03073]
- AAT16_02795: preprotein translocase subunit SecG [K03075]
- AAT16_01395: preprotein translocase subunit SecY [K03076]
- AAT16_06385: preprotein translocase subunit YajC [K03210]
- AAT16_02640: preprotein translocase subunit SecA [K03070; EC 7.4.2.8]
- AAT16_05710: cell division protein FtsY [K03110]
- AAT16_05720: signal recognition particle [K03106; EC 3.6.5.4]
